Organism: Pannonibacter indicus. Proteins placed by automatic annotation (unreviewed entries).

Member: phosphogluconate dehydratase (EC 4.2.1.12). Genes: edd (Ga0061067_101128, A0A0K6HM18)
  6-phospho-D-gluconate = 2-dehydro-3-deoxy-6-phospho-D-gluconate + H2O [RHEA:17277]

Pathway: Entner-Doudoroff pathway (carbohydrate metabolism) in Pannonibacter indicus.
